A KEGG organism pathway
Organism: Iocasia frigidifontis (Prokaryotes > Bacteria > Clostridia > Iocasia)
The steps and any description are KEGG's general ones. This genome's genes are matched to them by orthology.

Interactions and regulation (reference wiring, genes placed by orthology):
- GM661_10840 [cheA]/GM661_17015 [cheA] activates GM661_02645 [cheY] group (GM661_02645 [cheY], GM661_10845 [cheY], GM661_17020 [cheY], GM661_17400 [cheY]) and cheB by phosphorylation.
- cheB activates and inhibits GM661_01065 [mcp] group (GM661_01065 [mcp], GM661_01170 [mcp], GM661_01180 [mcp], GM661_01190 [mcp], GM661_01790 [mcp], GM661_04855 [mcp], GM661_13525 [mcp], GM661_14680 [mcp], GM661_16345 [mcp], GM661_16735 [mcp], GM661_16995 [mcp], GM661_17225 [mcp], GM661_15175 [mcp], GM661_15445 [mcp], GM661_18465 [mcp]) by demethylation.
- GM661_01065 [mcp] group activates the complex of GM661_10830 [cheW]/GM661_10835 [cheW]/GM661_17010 [cheW] + GM661_10840 [cheA]/GM661_17015 [cheA].
- GM661_02645 [cheY] group acts indirectly on the complex of fliY + fliM + fliG.
- GM661_02645 [cheY] group dissociates from GM661_10825 [cheC].
- GM661_10825 [cheC] binds GM661_10820 [cheD].
- GM661_10820 [cheD] activates GM661_01065 [mcp] group.
- The complex of fliY + fliM + fliG acts indirectly on the complex of GM661_02720 [motA] + GM661_02725 [motB].
- GM661_01020 [cheR]/GM661_17005 [cheR] activates and inhibits GM661_01065 [mcp] group by methylation.
- fliY inhibits GM661_02645 [cheY] group by dephosphorylation.
- D-Ribose activates GM661_00695 [rbsB] group (GM661_00695 [rbsB], GM661_00930 [rbsB], GM661_01490 [rbsB], GM661_01575 [rbsB], GM661_04465 [rbsB], GM661_06215 [rbsB], GM661_06385 [rbsB], GM661_07905 [rbsB], GM661_07955 [rbsB], GM661_09395 [rbsB], GM661_14530 [rbsB], GM661_15250 [rbsB], GM661_15360 [rbsB], GM661_17515 [rbsB], GM661_17985 [rbsB], GM661_16170 [rbsB]).

Genes:
- GM661_01065: HAMP domain-containing protein [K03406]
- GM661_01170: hypothetical protein [K03406]
- GM661_01180: HAMP domain-containing protein [K03406]
- GM661_01190: HAMP domain-containing protein [K03406]
- GM661_01790: HAMP domain-containing protein [K03406]
- GM661_04855: HAMP domain-containing protein [K03406]
- GM661_13525: HAMP domain-containing protein [K03406]
- GM661_14680: substrate-binding domain-containing protein [K03406]
- GM661_16345: HAMP domain-containing protein [K03406]
- GM661_16735: HAMP domain-containing protein [K03406]
- GM661_16995: HAMP domain-containing protein [K03406]
- GM661_17225: HAMP domain-containing protein [K03406]
- GM661_15175: HAMP domain-containing protein [K03406]
- GM661_15445: HAMP domain-containing protein [K03406]
- GM661_18465: HAMP domain-containing protein [K03406]
- GM661_00695: substrate-binding domain-containing protein [K10439]
- GM661_00930: substrate-binding domain-containing protein [K10439]
- GM661_01490: substrate-binding domain-containing protein [K10439]
- GM661_01575: substrate-binding domain-containing protein [K10439]
- GM661_04465: substrate-binding domain-containing protein [K10439]
- GM661_06215: substrate-binding domain-containing protein [K10439]
- GM661_06385: substrate-binding domain-containing protein [K10439]
- GM661_07905: substrate-binding domain-containing protein [K10439]
- GM661_07955: substrate-binding domain-containing protein [K10439]
- GM661_09395: substrate-binding domain-containing protein [K10439]
- GM661_14530: substrate-binding domain-containing protein [K10439]
- GM661_15250: substrate-binding domain-containing protein [K10439]
- GM661_15360: substrate-binding domain-containing protein [K10439]
- GM661_17515: substrate-binding domain-containing protein [K10439]
- GM661_17985: substrate-binding domain-containing protein [K10439]
- GM661_16170: substrate-binding domain-containing protein [K10439]
- GM661_10840: chemotaxis protein CheA [K03407; EC 2.7.13.3]
- GM661_17015: chemotaxis protein CheA [K03407; EC 2.7.13.3]
- GM661_10830: chemotaxis protein CheW [K03408]
- GM661_10835: chemotaxis protein CheW [K03408]
- GM661_17010: chemotaxis protein CheW [K03408]
- GM661_02645: response regulator [K03413]
- GM661_10845: response regulator [K03413]
- GM661_17020: response regulator [K03413]
- GM661_17400: response regulator [K03413]
- GM661_10825: CheY-P-specific phosphatase CheC [K03410]
- cheB (GM661_01025): chemotaxis-specific protein-glutamate methyltransferase CheB [K03412; EC 3.1.1.61, 3.5.1.44]
- cheB (GM661_17000): chemotaxis-specific protein-glutamate methyltransferase CheB [K03412; EC 3.1.1.61, 3.5.1.44]
- GM661_10820: chemotaxis protein CheD [K03411; EC 3.5.1.44]
- GM661_01020: protein-glutamate O-methyltransferase CheR [K00575; EC 2.1.1.80]
- GM661_17005: methyltransferase domain-containing protein [K00575; EC 2.1.1.80]
- fliG (GM661_02670): flagellar motor switch protein FliG [K02410]
- fliM (GM661_02735): flagellar motor switch protein FliM [K02416]
- fliY (GM661_02740): flagellar motor switch phosphatase FliY [K02417]
- GM661_02720: motility protein A [K02556]
- GM661_02725: OmpA family protein [K02557]

Name of this pathway: Bacterial chemotaxis - Iocasia frigidifontis
KEGG pathway ifn02030
Class: Cellular Processes > Cell motility
